Non-phosphorylated Entner-Doudoroff pathway in Aristaeella lactis WTE2008

Genome GCF_018118585.1 (Clostridia); 3 of 11 orthologous groups present.

- Gdh, Glucose 1-dehydrogenase (COG1063; EC 1.1.1.47): JYE50_RS15130 (WP_084095812.1, 341 aa), JYE50_RS15135 (WP_179138320.1, 404 aa)
- GntF, Gluconate kinase (COG1070; EC 2.7.1.12): JYE50_RS04350 (WP_084094655.1, 529 aa), JYE50_RS07650 (WP_084096713.1, 508 aa), JYE50_RS13365 (WP_084096097.1, 426 aa)
- GckA, Glycerate 2-kinase (COG2379; EC 2.7.1.165): JYE50_RS08590 (WP_084095134.1, 410 aa)
Not found in this genome: Gld (COG2303), Gnl (COG3386), GntK (COG3265), Gad (COG4948), CutA (COG1529), CutB (COG1319), CutC (COG2080), GarK (COG1929)
